A KEGG organism pathway
Organism: Chryseotalea sp. WA131a (Prokaryotes > Bacteria > Bacteroidota > Chryseotalea)
Projected from a reference pathway through KEGG orthologs, so not all of it need apply to this organism.
Only part of this genome's gene assignments is listed here.

## Reactions
* L-Glutamate <=> Ammonia. L-Glutamate + NADP+ + H2O <=> 2-Oxoglutarate + Ammonia + NADPH + H+ (R00248, EC 1.4.1.13, 1.4.1.4). Catalysed by glutamate dehydrogenase (NADP+): gdhA (KA713_14175); glutamate synthase (NADPH) large chain: gltB (KA713_15015).
* L-Glutamine => L-Glutamate. 2 L-Glutamate + NADP+ <=> L-Glutamine + 2-Oxoglutarate + NADPH + H+ (R00114, EC 1.4.1.13). Catalysed by glutamate synthase (NADPH) large chain: gltB.

This pathway is Nitrogen metabolism - Chryseotalea sp. WA131a.
KEGG pathway chrw00910
Class: Metabolism > Energy metabolism

The biological process of the nitrogen cycle is a complex interplay among different microorganisms catalyzing different reactions, where nitrogen is found in various oxidation states ranging from +5 in nitrate to -3 in ammonia. The core nitrogen cycle involves four reduction pathways and two oxidation pathways. Nitrogen fixation is the process of reducing atmospheric molecular nitrogen to ammonia, a biologically useful reduced form incorporated into amino acids and other vital compounds. The ability of fixing atmospheric nitrogen by the nitrogenase enzyme complex is present in restricted prokaryotes (diazotrophs). The other reduction pathways are assimilatory nitrate reduction and dissimilatory nitrate reduction both for conversion to ammonia, and denitrification. Denitrification is a respiration in which nitrate or nitrite is reduced as a terminal electron acceptor under low oxygen or anoxic conditions, producing gaseous nitrogen compounds (N2, NO and N2O) to the atmosphere. The two oxidation pathways are nitrification and anaerobic ammonium oxidation (anammox). Nitrification is the oxidation of ammonia (NH3) with oxygen into nitrite followed by the oxidation of nitrite into nitrate. The first step is performed by ammonia-oxidizing microorganisms (e.g., Nitrosomonas and Nitrosococcus) and the second step by nitrite-oxidizing microorganisms (e.g., Nitrobacter). Anammox is a biochemical process of oxidizing ammonium (NH4+) into dinitrogen gas (N2) using nitrite as an electron acceptor. It occurs in the anammoxosome, a membrane bound compartment inside the cytoplasm, of anammox bacteria (e.g., Planctomycetes).
